# Coenzyme metabolism > iron-sulfur cluster assembly machinery > cytosolic CIA system

Organism: Oryza alta
Source: MapMan bin assignment (PLAZA 5.0)

Coenzyme metabolism > iron-sulfur cluster assembly machinery > cytosolic CIA system > assembly phase (8):
GWHGAZTO004899, GWHGAZTO019370, GWHGAZTO032077, GWHGAZTO033121, GWHGAZTO046060, GWHGAZTO057234, GWHGAZTO071003, GWHGAZTO079849

Coenzyme metabolism > iron-sulfur cluster assembly machinery > cytosolic CIA system > transfer phase (11):
- GWHGAZTO026677
- GWHGAZTO026923
- GWHGAZTO031213
- GWHGAZTO042288
- GWHGAZTO042289
- GWHGAZTO042844
- GWHGAZTO076576
- GWHGAZTO076814
- GWHGAZTO080907
- GWHGAZTO089938
- GWHGAZTO090486

Identifier: 7.11.3
Parent bin: Coenzyme metabolism > iron-sulfur cluster assembly machinery
Child terms with annotated genes: Coenzyme metabolism > iron-sulfur cluster assembly machinery > cytosolic CIA system > assembly phase (8); Coenzyme metabolism > iron-sulfur cluster assembly machinery > cytosolic CIA system > transfer phase (11)
